Organism: Mus musculus (translated from human by orthology)

Regulation collected from pathway and interaction resources:
1. Brca1 (Breast cancer type 1 susceptibility protein homolog) activates [this gene product] [DOMINO, HINT, HPRD, IntAct, Lit-BM-17, Wang; PMID 14550570, 14986435, 21988832, 25184681]
2. Ar (Androgen receptor) activates [this gene product] [CancerCellMap, Cui2007, HPRD, Lit-BM-17, NetPath, SPIKE, Wang; PMID 10654935, 17192406, 16713569]
3. Ptk2 (Focal adhesion kinase 1) acts on [this gene product] [Adhesome, Sparser, Wang; PMID 15161045, 33058779]
4. Ttn (Titin) acts on [this gene product] [HPRD, Lit-BM-17, PhosphoPoint, SPIKE; PMID 12432079, 16713569]
5. Abl1 (Tyrosine-protein kinase ABL1) acts on [this gene product] [PhosphoSite, REACH; PMID 33932144]
6. Rhoa (Transforming protein RhoA) activates [this gene product] [SIGNOR; PMID 11847121]
7. Srf (Serum response factor) activates [this gene product] [HPRD, Wang; PMID 15610731]
8. Signalling regulators without a cited paper, each activates [this gene product]: Camkk1, Clk2, Dyrk1b, Ptk2b, Syk, Tnni3k, Tp53 [Wang]; Tgfbr2 [PhosphoNetworks, Wang]
9. Srf (Serum response factor) induces transcription of [this gene product] [ENCODE-proximal, ExTRI, HOCOMOCO, JASPAR, NTNU.Curated, TRRUST, DoRothEA confidence C; PMID 15610731, 17975004, 22456196]
10. Ar (Androgen receptor) induces transcription of [this gene product] [ExTRI, HOCOMOCO, HTRIdb, NTNU.Curated, RegNetwork, TRED, DoRothEA confidence C; PMID 17975004, 20610535]
11. Esr1 (Estrogen receptor) induces transcription of [this gene product] [ExTRI, NTNU.Curated, PAZAR, ReMap, DoRothEA confidence B; PMID 22902638]
12. Pax5 (Paired box protein Pax-5) induces transcription of [this gene product] [ExTRI, TRRUST, DoRothEA confidence D; PMID 21540083]
13. Runx1 induces transcription of [this gene product] [ExTRI, NTNU.Curated, TRRUST, DoRothEA confidence D; PMID 18768464]
14. Ski induces transcription of [this gene product] [TRRUST, DoRothEA confidence D; PMID 14583455]
15. Sp1 induces transcription of [this gene product] [ExTRI, NTNU.Curated; PMID 20607723]
16. Zbtb14 (Zinc finger and BTB domain-containing protein 14) induces transcription of [this gene product] [ExTRI, TRRUST, DoRothEA confidence D; PMID 21540083]
17. Phosphorylation at Tyr97 by Abl1 [PhosphoSite, REACH; PMID 33932144]
18. Phosphorylation at Tyr176 by Abl1 [PhosphoSite, REACH; PMID 33932144]
19. Phosphorylation at Tyr217 by Abl1 [PhosphoSite, REACH; PMID 33932144]
20. Phosphorylation at Tyr236 by Abl1 [PhosphoSite, REACH; PMID 33932144]
21. Binding partners, no direction known: Ak1 [HPRD, SPIKE; PMID 12432079, 16713569]; Atxn1 [HPRD, SPIKE; PMID 16713569]; Banp [HINT, HuRI, IntAct; PMID 26871637, 33961781, 25416956, 31515488, 32296183]; Blzf1 [HuRI, IntAct; PMID 25416956, 32296183]; Ccdc92 [HuRI, IntAct; PMID 25416956, 31515488, 32296183]; Cftr [HINT, IntAct; PMID 26618866, 35156780]; Csn2 [HuRI, IntAct; PMID 31515488, 32296183]; Ctnnb1 [CancerCellMap, HPRD, Lit-BM-17, SPIKE; PMID 12466281, 16713569]; Dcp1a [HuRI, IntAct; PMID 25416956, 31515488, 32296183]; Deaf1 [HINT, HuRI, IntAct; PMID 33961781, 32296183]; Eps8 [Cui2007, Wang]; Fhl1 [HPRD, SPIKE; PMID 12432079, 16713569]; [this gene product] [HINT, HPRD, InnateDB, IntAct, Lit-BM-17, NetPath; PMID 10906324, 11046156, 18255255, 16184196, 17192406]; Fhl3 [DOMINO, HINT, HPRD, Lit-BM-17, SPIKE; PMID 11135358, 11046156, 16713569]; Fhl5 [HPRD, SPIKE; PMID 11046156, 16713569]; Foxo1 [HPRD, IntAct, Wang; PMID 15692560]; Gabpa [DIP, HINT; PMID 16624878, 33961781]; Glyr1 [HuRI, IntAct; PMID 25416956, 31515488]; Gng12 [HuRI, IntAct; PMID 21988832, 25416956, 31515488, 32296183]; Id3 [HINT, HuRI, IntAct; PMID 18255255, 32296183]; Igfbp5 [HPRD, Lit-BM-17, SPIKE; PMID 11821401, 16713569]; Itga2 [Adhesome, DIP, Wang; PMID 10906324]; Itga3 [Adhesome, DIP, HPRD, InnateDB, Lit-BM-17, SPIKE, Wang; PMID 10906324, 16713569]; Itga5 [Adhesome, Wang; PMID 15117962]; Itga7 [Adhesome, DIP, HINT, HPRD, InnateDB, Lit-BM-17, SPIKE, Wang; PMID 10906324, 15117962, 16713569]; Itgb1 [Adhesome, HPRD, InnateDB, Lit-BM-17, SPIKE, Wang; PMID 10906324, 15117962, 16713569]; Itgb2 [Adhesome, HPRD, InnateDB, Lit-BM-17, SPIKE, Wang; PMID 10906324, 16713569]; Itgb5 [Adhesome, HPRD, Wang; PMID 16355270]; Itgb6 [Adhesome, HPRD, Lit-BM-17, SPIKE, Wang; PMID 10906324, 16713569]; Jup [HuRI, IntAct; PMID 25416956, 31515488, 32296183]
22. Binding partners, no direction known: Kank2 [HuRI, IntAct; PMID 25416956, 32296183]; Klf12 [HINT, HuRI, IntAct; PMID 33961781, 32296183]; Lrp5 [Cui2007, Wang]; Mapk1 [Adhesome, InnateDB, Lit-BM-17; PMID 14729955]; Mcm7 [HPRD, MPPI, SPIKE; PMID 10649446, 16713569]; Niban1 [HuRI, IntAct; PMID 25416956, 32296183]; Nrf1 [HINT, HuRI, IntAct; PMID 33961781, 25416956]; Phf21a [HINT, HuRI, IntAct; PMID 33961781, 32296183]; Pknox1 [HINT, HuRI, IntAct; PMID 33961781, 32296183]; Psen2 [HPRD, Lit-BM-17, SPIKE; PMID 11001931, 16713569]; Psmd4 [Cui2007, Wang]; Qrich1 [HINT, HuRI, IntAct; PMID 33961781, 32296183]; Rai2 [HuRI, IntAct; PMID 25416956, 31515488, 32296183]; Rasl12 [HINT, HuRI, IntAct; PMID 33961781, 32296183]; Rev1 [HPRD, InnateDB, Lit-BM-17, SPIKE; PMID 10906324, 16713569]; Rfx3 [HINT, HuRI, IntAct; PMID 33961781, 21516116, 25416956, 29892012, 31515488, 32296183]; Sfpq [HPRD, SPIKE; PMID 11161712, 16713569]; Sp1 [DIP, HINT; PMID 16624878, 33961781]; Sp2 [HINT, HuRI, IntAct; PMID 33961781, 25416956]; Srebf2 [HINT, HuRI, IntAct; PMID 33961781, 32296183]; Tnfrsf11a [HPRD, NetPath; PMID 16184196]; Tnks1bp1 [HINT, IntAct; PMID 33787085, 33961781]; Wt1 [HPRD, SPIKE; PMID 12151099, 16713569]; Zbtb16 [HPRD, Lit-BM-17, SPIKE; PMID 12145280, 16713569]; Zfp638 [HPRD, Lit-BM-17; PMID 11813260]; Zfyve9 [HPRD, SPIKE; PMID 15231748, 16713569]; Znf131 [HINT, HuRI, IntAct; PMID 33961781, 25416956, 32296183]; Znf143 [HINT, HuRI, IntAct; PMID 33961781, 32296183]; Znf76 [HINT, HuRI, IntAct; PMID 33961781, 32296183]

Target: Fhl2
Identifier: O70433
Protein name: Four and a half LIM domains protein 2